Guanine degradation in Kosakonia arachidis

Class: Purine metabolism. Proteins placed by automatic annotation (unreviewed entries).

Sub-pathway: xanthine from guanine
Step 1 of 1: guanine deaminase (EC 3.5.4.3). Genes: SAMN05192562_101841 (A0A1I6YYW7)
  guanine + H2O + H(+) = xanthine + NH4(+) [RHEA:14665]
